EMBL GEMs Pedobacter heparinus DSM 2366: Alanine and Aspartate Metabolism
Organism: Pedobacter heparinus DSM 2366
6 reactions and 8 genes.
The model file names no subsystems; reactions are grouped by the subsystem or pathway that their identifiers have in BiGG, VMH, KEGG or MetaCyc, so a group may be only a fragment of its pathway.

1. Alanine racemase, EC 5.1.1.1
   L-Alanine <-> D-Alanine  (cytosol)
   Genes: WP_015808839.1 or WP_036675427.1

2. L-alanine transaminase, EC 2.6.1.2
   2-Oxoglutarate + L-Alanine <-> L-Glutamate + Pyruvate  (cytosol)
   Genes: WP_015807336.1 or WP_015809592.1

3. Aspartate transaminase, EC 2.6.1.1
   2-Oxoglutarate + L-Aspartate <-> L-Glutamate + Oxaloacetate  (cytosol)
   Genes: WP_015807336.1 or WP_015807890.1 or WP_015809592.1 or WP_036674599.1

4. L-asparaginase, EC 3.5.1.38
   L-Asparagine + H2O -> L-Aspartate + Ammonium  (cytosol)
   Genes: WP_012780719.1

5. L-aspartate oxidase, EC 1.4.3.2
   L-Aspartate + H2O + O2 -> Hydrogen peroxide + Ammonium + Oxaloacetate  (cytosol)
   Genes: WP_012780192.1

6. L-asparaginase, EC 3.5.1.38
   L-Asparagine + H2O -> L-Aspartate + Ammonium  (periplasm)
   Genes: WP_012780719.1